AGORA2 Enterococcus faecalis ERR2221251: Pentose and glucuronate interconversions
Organism: Enterococcus faecalis ERR2221251
6 reactions and 7 genes.

1. L-arabinitol:NADP oxidoreductase (ABTOXy), EC 1.1.1.21
   L-arabinitol + NADP+ <=> L-arabinose + H+ + NADPH  (cytosol)
   Genes: ERR2221251.contigs.RAST.CDS.2255 or ERR2221251.contigs.RAST.CDS.1160

2. D-mannonate hydrolyase (MNNH), EC 4.2.1.8
   D-Mannonate => 2-Dehydro-3-deoxy-D-gluconate + H2O  (cytosol)
   Genes: ERR2221251.contigs.RAST.CDS.1452

3. 2-dehydro-3-deoxygluconokinase (DDGLK), EC 2.7.1.178, 2.7.1.45
   2-Dehydro-3-deoxy-D-gluconate + ATP => 2-Dehydro-3-deoxy-D-gluconate 6-phosphate + ADP + H+  (cytosol)
   Genes: ERR2221251.contigs.RAST.CDS.727

4. L-ribulose-phosphate 4-epimerase (RBP4E), EC 5.1.3.4
   L-Ribulose 5-phosphate <=> D-xylulose 5-phosphate(2-)  (cytosol)
   Genes: ERR2221251.contigs.RAST.CDS.2249

5. Rhamnulokinase (RMK2), EC 2.7.1.5
   ATP + L-xylulose <=> ADP + H+ + L-Xylulose 1-phosphate  (cytosol)
   Genes: ERR2221251.contigs.RAST.CDS.719

6. xylose isomerase (XYLI1), EC 5.3.1.5
   aldehydo-D-xylose <=> D-xylulose  (cytosol)
   Genes: ERR2221251.contigs.RAST.CDS.35